Organism: Homo sapiens

Components:
HTRA1 (Serine protease HTRA1, UniProt Q92743)
REG4 (Regenerating islet-derived protein 4, UniProt Q9BYZ8)
OPTC (Opticin, UniProt Q9UBM4)

hu.MAP: huMAP3_07731.1
Evidence: machine learning method evidence used in automatic assertion (ECO:0008004)

Complex: Predicted complex HTRA1-OPTC-REG4
Complex Portal accession: CPX-18970